MapMan bin: Cell cycle organisation > DNA replication > initiation > CDC45-recruitment factor (MCM10)
Species: Spirodela polyrhiza
Database: MapMan bin assignment (PLAZA 5.0)
Identifier: 13.2.2.3
Parent bin: Cell cycle organisation > DNA replication > initiation

Genes assigned to this bin (1):
- Spipo11G0040900
